CEP97: predicted functional interactions
Reactome functional interaction network. Organism: Homo sapiens.

CEP97 has a predicted functional interaction (classifier score) with KIAA0586 (0.89), MPHOSPH9 (0.89), POC1B (0.90).